Protein translocation > nucleus > nucleocytoplasmic transport > nuclear pore complex (NPC) > outer ring > scaffold nucleoporin (NUP43)
Sequoiadendron giganteum, MapMan bin assignment (PLAZA 5.0)

Identifier: 23.5.1.1.1.6
Parent bin: Protein translocation > nucleus > nucleocytoplasmic transport > nuclear pore complex (NPC) > outer ring

Genes assigned to this bin (1):
- SEGI_08614
